Pathway: Styrene degradation - Dolichospermum compactum
KEGG pathway dcm00643
Organism: Dolichospermum compactum (Prokaryotes > Bacteria > Cyanobacteriota > Dolichospermum)
The steps and any description are KEGG's general ones. This genome's genes are matched to them by orthology.
Only part of this genome's gene assignments is listed here.
Class: Metabolism > Xenobiotics biodegradation and metabolism

Reactions
Acrylamide => Acrylic acid. Acrylic acid + Ammonia <=> Acrylamide + H2O (R05551, EC 3.5.1.4). Catalysed by amidase: NIES806_33800.
2-Phenylacetamide => Phenylacetic acid. 2-Phenylacetamide + H2O <=> Phenylacetic acid + Ammonia (R02540, EC 3.5.1.4). Catalysed by amidase: NIES806_33800.
